A KEGG organism pathway
Organism: Dyadobacter fanqingshengii (Prokaryotes > Bacteria > Bacteroidota > Dyadobacter)
Projected from a reference pathway through KEGG orthologs, so not all of it need apply to this organism.

Reaction sequence 1
Step 1: D-Galacturonate <=> D-Tagaturonate (R01983, EC 5.3.1.12). Catalysed by glucuronate isomerase: uxaC (NFI81_17835).
Step 2: D-Tagaturonate => D-Altronate. D-Altronate + NAD+ <=> D-Tagaturonate + NADH + H+ (R02555, EC 1.1.1.58). Catalysed by tagaturonate reductase: NFI81_24285, NFI81_17810.
Step 3: D-Altronate => 2-Dehydro-3-deoxy-D-gluconate. D-Altronate <=> 2-Dehydro-3-deoxy-D-gluconate + H2O (R01540, EC 4.2.1.7). Catalysed by altronate hydrolase: NFI81_25910.
Step 4: 2-Dehydro-3-deoxy-D-gluconate <=> 2-Dehydro-3-deoxy-6-phospho-D-gluconate. ATP + 2-Dehydro-3-deoxy-D-gluconate <=> ADP + 2-Dehydro-3-deoxy-6-phospho-D-gluconate (R01541, EC 2.7.1.45). Catalysed by 2-dehydro-3-deoxygluconokinase: NFI81_17830.
Step 5: 2-Dehydro-3-deoxy-6-phospho-D-gluconate <=> Pyruvate + D-Glyceraldehyde 3-phosphate. 2-Dehydro-3-deoxy-6-phospho-D-gluconate <=> D-Glyceraldehyde 3-phosphate + Pyruvate (R05605, EC 4.1.2.14). Catalysed by 2-dehydro-3-deoxyphosphogluconate aldolase / (4S)-4-hydroxy-2-oxoglutarate aldolase: NFI81_01200, NFI81_17825.

Further reactions
UDP-glucose <=> UDP-glucuronate. UDP-glucose + H2O + 2 NAD+ <=> UDP-glucuronate + 2 NADH + 2 H+ (R00286, EC 1.1.1.22). Catalysed by UDPglucose 6-dehydrogenase: NFI81_23540.
beta-D-Glucuronoside => D-Glucuronate. H2O + beta-D-Glucuronoside <=> D-Glucuronate + Alcohol (R01478, EC 3.2.1.31). Catalysed by beta-glucuronidase: NFI81_25450.
D-Xylulose <=> D-Xylulose 5-phosphate. ATP + D-Xylulose <=> ADP + D-Xylulose 5-phosphate (R01639, EC 2.7.1.17). Catalysed by xylulokinase: NFI81_17910.
D-Glucose 1-phosphate => UDP-glucose. UTP + D-Glucose 1-phosphate <=> Diphosphate + UDP-glucose (R00289, EC 2.7.7.9). Catalysed by UTP--glucose-1-phosphate uridylyltransferase: galU (NFI81_15180).
D-Glucuronate <=> D-Fructuronate (R01482, EC 5.3.1.12). Catalysed by glucuronate isomerase: uxaC.
D-Mannonate <=> 2-Dehydro-3-deoxy-D-gluconate. D-Mannonate <=> 2-Dehydro-3-deoxy-D-gluconate + H2O (R05606, EC 4.2.1.8). Catalysed by mannonate dehydratase: uxuA (NFI81_16765), uxuA (NFI81_17840); mannonate dehydratase: NFI81_01160.
D-Glucuronate <=> D-Glucuronate 1-phosphate. ATP + D-Glucuronate <=> ADP + D-Glucuronate 1-phosphate (R01476, EC 2.7.1.43). Catalysed by glucuronokinase: NFI81_15175.
L-Xylulose <=> L-Lyxose (R01906, EC 5.3.1.-). Catalysed by L-rhamnose isomerase / sugar isomerase: NFI81_15260.
2-Dehydro-3-deoxy-D-xylonate => 2,5-Dioxopentanoate. 2-Dehydro-3-deoxy-D-xylonate <=> 2,5-Dioxopentanoate + H2O (R09186, EC 4.2.1.141). Catalysed by 2-dehydro-3-deoxy-D-arabinonate dehydratase: NFI81_19315.
2,5-Dioxopentanoate => 2-Oxoglutarate. 2,5-Dioxopentanoate + NADP+ + H2O <=> 2-Oxoglutarate + NADPH + H+ (R00264, EC 1.2.1.26). Catalysed by 2,5-dioxopentanoate dehydrogenase: NFI81_09790, NFI81_16920.
D-Xylose <=> D-Xylulose (R01432, EC 5.3.1.5). Catalysed by xylose isomerase: xylA (NFI81_14770).
Xylitol => D-Xylose. Xylitol + Oxygen <=> D-Xylose + Hydrogen peroxide (R07152, EC 1.1.3.41). Catalysed by alditol oxidase: NFI81_22110.
5-Dehydro-4-deoxy-D-glucuronate <=> (4S)-4,6-Dihydroxy-2,5-dioxohexanoate (R04383, EC 5.3.1.17). Catalysed by 4-deoxy-L-threo-5-hexosulose-uronate ketol-isomerase: kduI (NFI81_24300).
4-Deoxy-L-threo-hex-4-enopyranuronate <=> 5-Dehydro-4-deoxy-D-glucuronate (R13196, EC 4.2.99.25). Catalysed by unsaturated pyranuronate lyase: NFI81_12180, NFI81_24295.
2-Dehydro-3-deoxy-D-gluconate <=> (4S)-4,6-Dihydroxy-2,5-dioxohexanoate. 2-Dehydro-3-deoxy-D-gluconate + NAD+ <=> (4S)-4,6-Dihydroxy-2,5-dioxohexanoate + NADH + H+ (R01542, EC 1.1.1.127). Catalysed by 2-dehydro-3-deoxy-D-gluconate 5-dehydrogenase: kduD (NFI81_24305).
D-Ribulose 5-phosphate <=> D-Xylulose 5-phosphate (R01529, EC 5.1.3.1). Catalysed by ribulose-phosphate 3-epimerase: rpe (NFI81_12880).
D-Ribulose <=> D-Ribulose 5-phosphate. ATP + D-Ribulose <=> ADP + D-Ribulose 5-phosphate (R01526, EC 2.7.1.16). Catalysed by L-ribulokinase: NFI81_09335.
L-Arabinose <=> L-Ribulose (R01761, EC 5.3.1.4). Catalysed by L-arabinose isomerase: araA (NFI81_09330).
L-Ribulose <=> L-Ribulose 5-phosphate. ATP + L-Ribulose <=> ADP + L-Ribulose 5-phosphate (R02439, EC 2.7.1.16). Catalysed by L-ribulokinase: NFI81_09335.
L-Ribulose 5-phosphate <=> L-Xylulose 5-phosphate (R03244, EC 5.1.3.22). Catalysed by L-ribulose-5-phosphate 3-epimerase: NFI81_24155.
L-Ribulose 5-phosphate <=> D-Xylulose 5-phosphate (R05850, EC 5.1.3.4). Catalysed by L-ribulose-5-phosphate 4-epimerase: NFI81_09325.

This pathway is Pentose and glucuronate interconversions - Dyadobacter fanqingshengii.
KEGG pathway dfq00040
Class: Metabolism > Carbohydrate metabolism

Modules complete in this genome
Galacturonate degradation, bacteria, galacturonate => pyruvate + glyceraldehyde-3P (M00631)
